A KEGG organism pathway
Organism: Hydrogenophaga pseudoflava (Prokaryotes > Bacteria > Betaproteobacteria > Hydrogenophaga)
Projected from a reference pathway through KEGG orthologs, so not all of it need apply to this organism.

## Genes
polC1 (HPF_00405): DNA polymerase III PolC-type [K02342; EC 2.7.7.7]
polC2 (HPF_02310): DNA polymerase III PolC-type [K02342; EC 2.7.7.7]
polC3 (HPF_09900): DNA polymerase III PolC-type [K02342; EC 2.7.7.7]
dnaQ (HPF_14645): DNA polymerase III subunit epsilon [K02342; EC 2.7.7.7]
polC4 (HPF_20040): DNA polymerase III PolC-type [K02342; EC 2.7.7.7]
dnaE1 (HPF_16190): DNA polymerase III subunit alpha [K02337; EC 2.7.7.7]
dnaX (HPF_14300): DNA polymerase III subunit tau [K02343; EC 2.7.7.7]
holB (HPF_11890): DNA polymerase III subunit delta' [K02341; EC 2.7.7.7]
holA (HPF_21905): DNA polymerase III subunit delta [K02340; EC 2.7.7.7]
HPF_13605: DNA polymerase III subunit chi [K02339; EC 2.7.7.7]
dnaN (HPF_00010): DNA polymerase III subunit beta [K02338; EC 2.7.7.7]
dnaB (HPF_09950): Replicative DNA helicase [K02314; EC 5.6.2.3]
dnaG (HPF_08200): DNA primase [K02316; EC 2.7.7.101]
HPF_11815: single-stranded DNA-binding protein [K03111]
ssbB (HPF_14055): Single-stranded DNA-binding protein SsbB [K03111]
ssb1 (HPF_22170): Single-stranded DNA-binding protein [K03111]
ssb2 (HPF_23410): Single-stranded DNA-binding protein [K03111]
rnhA (HPF_14260): Ribonuclease HI [K03469; EC 3.1.26.4]
rnhB (HPF_10440): Ribonuclease HII [K03470; EC 3.1.26.4]
polA (HPF_09340): DNA polymerase I [K02335; EC 2.7.7.7]
ligA4 (HPF_12055): DNA ligase [K01972; EC 6.5.1.2]

Name of this pathway: DNA replication - Hydrogenophaga pseudoflava
KEGG pathway hpse03030
Class: Genetic Information Processing > Replication and repair
